MapMan bin: Cell wall organisation > cell wall proteins > hydroxyproline-rich glycoprotein activities > extensin activities > extensin glycosylation > extensin beta-1,2-arabinosyltransferase
Species: Schrenkiella parvula
Database: MapMan bin assignment (PLAZA 5.0)
Identifier: 21.4.1.3.3.2
Parent bin: Cell wall organisation > cell wall proteins > hydroxyproline-rich glycoprotein activities > extensin activities > extensin glycosylation

Genes assigned to this bin (2):
- Sp5g30240
- Sp1g17270
